A KEGG organism pathway
Organism: Tetraodon nigroviridis (spotted green pufferfish) (Eukaryotes > Animals > Fishes > other Teleostei)
Projected from a reference pathway through KEGG orthologs, so not all of it need apply to this organism.
Only part of this genome's gene assignments is listed here.

[Genes]
- GSTEN00023005G001: unnamed protein product [K00717; EC 2.4.1.68]
- GSTEN00007808G001: unnamed protein product [K00741; EC 2.4.1.149]
- GSTEN00008464G001: unnamed protein product [K00741; EC 2.4.1.149]
- GSTEN00018713G001: unnamed protein product [K00741; EC 2.4.1.149]
- GSTEN00013406G001: unnamed protein product [K00781; EC 2.4.3.6]
- GSTEN00013178G001: unnamed protein product [K01022; EC 2.8.2.21]
- GSTEN00015905G001: unnamed protein product [K01022; EC 2.8.2.21]
- GSTEN00018215G001: unnamed protein product [K01022; EC 2.8.2.21]
- GSTEN00006545G001: unnamed protein product [K03368; EC 2.4.3.2, 2.4.3.4]
- GSTEN00007296G001: unnamed protein product [K07966; EC 2.4.1.22, 2.4.1.90, 2.4.1.38, 2.4.1.-]
- GSTEN00010496G001: unnamed protein product [K07966; EC 2.4.1.22, 2.4.1.90, 2.4.1.38, 2.4.1.-]
- GSTEN00012074G001: unnamed protein product [K07966; EC 2.4.1.22, 2.4.1.90, 2.4.1.38, 2.4.1.-]
- GSTEN00026511G001: unnamed protein product [K07967; EC 2.4.1.22, 2.4.1.90, 2.4.1.38, 2.4.1.-]
- GSTEN00006674G001: unnamed protein product [K07968; EC 2.4.1.90, 2.4.1.38, 2.4.1.-]
- GSTEN00007669G001: unnamed protein product [K07968; EC 2.4.1.90, 2.4.1.38, 2.4.1.-]
- GSTEN00019044G001: unnamed protein product [K07969; EC 2.4.1.90, 2.4.1.275, 2.4.1.-]
- GSTEN00016823G001: unnamed protein product [K09671; EC 2.8.2.-]

Name of this pathway: Glycosaminoglycan biosynthesis - keratan sulfate - Tetraodon nigroviridis (spotted green pufferfish)
KEGG pathway tng00533
Class: Metabolism > Glycan biosynthesis and metabolism
